MLOC_56769 targets
Hordeum vulgare, PlantRegMap

Method: promoter motif matches that lie in conserved elements or pass the FunTFBS conservation filter

Targets with a functional binding site (FunTFBS) (7):
MLOC_55528, MLOC_6589, MLOC_75825, MLOC_53998, MLOC_2499, MLOC_5485, MLOC_68556

Targets with a motif in a conserved element (23):
MLOC_11796, MLOC_1517, MLOC_15504, MLOC_15681, MLOC_174, MLOC_18686, MLOC_34637, MLOC_36345, MLOC_38414, MLOC_4848, MLOC_51871, MLOC_55733, MLOC_57773, MLOC_6072, MLOC_61089, MLOC_66739, MLOC_67012, MLOC_7088, MLOC_71056, MLOC_76304, MLOC_77779, MLOC_80666, MLOC_9163
